Type IV secretion system in Nostoc punctiforme PCC 73102 ATCC 29133

Genome GCF_000020025.1 (Cyanobacteriota); 2 of 18 orthologous groups present.

- VirB4, Type IV secretion system ATPase VirB4 (COG3451): NPUN_RS16885 (WP_234710934.1, 851 aa), NPUN_RS21500 (WP_012410599.1, 915 aa), NPUN_RS33990 (WP_012412956.1, 912 aa), NPUN_RS36205 (WP_012413318.1, 939 aa), NPUN_RS36525 (WP_012412866.1, 1018 aa)
- VirD4, Type IV secretion/DNA transfer system ATPase VirD4/TraG/TraD (COG3505): NPUN_RS16845 (WP_012409736.1, 588 aa), NPUN_RS33950 (WP_012412948.1, 587 aa), NPUN_RS36240 (WP_012413325.1, 579 aa), NPUN_RS36485 (WP_012412858.1, 617 aa)
Not found in this genome: VirB1 (COG6031), VirB2 (COG3838), VirB3 (COG3702), VirB5 (COG6032), VirB6 (COG3704), VirB7 (COG6033), VirB8 (COG3736), VirB9 (COG3504), VirB10 (COG2948), VirB11 (COG0630), VirD2 (COG3843), VirJ (COG3946), TraF (COG4959), TrbD (COG5268), TrbF (COG3701), TrbL (COG3846)
